Chromatin organisation > post-translational histone modification > histone methylation > lysine methylation > class-I histone methyltransferase activities > PRC2 histone methylation complex > associated protein factors > chromatin-silencing modulator (ALP1)
Spirodela polyrhiza, MapMan bin assignment (MapMan store resource 545)

Identifier: 12.3.1.1.2.1.2.4
Parent bin: Chromatin organisation > post-translational histone modification > histone methylation > lysine methylation > class-I histone methyltransferase activities > PRC2 histone methylation complex > associated protein factors

Genes assigned to this bin (1):
- spipo2g0015100
